Organism: Flavobacterium urumqiense. Proteins placed by automatic annotation (unreviewed entries).

Sub-pathway: L-alanine and anthranilate from L-kynurenine
Step 1 of 1: kynureninase (EC 3.7.1.3). Genes: kynU (SAMN04488130_10122, A0A1H5RUA3)
  3-hydroxy-L-kynurenine + H2O = 3-hydroxyanthranilate + L-alanine + H(+) [RHEA:25143]
  L-kynurenine + H2O = anthranilate + L-alanine + H(+) [RHEA:16813]

Pathway: L-kynurenine degradation (amino-acid degradation) in Flavobacterium urumqiense.
